A KEGG organism pathway
Organism: Desulfitobacterium dichloroeliminans (Prokaryotes > Bacteria > Clostridia > Desulfitobacterium)
Projected from a reference pathway through KEGG orthologs, so not all of it need apply to this organism.

[Reactions]
7-Methyl-3-oxo-6-octenoyl-CoA => 5-Methylhex-4-enoyl-CoA. 7-Methyl-3-oxo-6-octenoyl-CoA + CoA <=> 5-Methylhex-4-enoyl-CoA + Acetyl-CoA (R08091, EC 2.3.1.16). Catalysed by acetyl-CoA acyltransferase: Desdi_0730, Desdi_3263.
5-Methyl-3-oxo-4-hexenoyl-CoA => 3-Methylcrotonyl-CoA. 5-Methyl-3-oxo-4-hexenoyl-CoA + CoA <=> 3-Methylcrotonyl-CoA + Acetyl-CoA (R08095, EC 2.3.1.16). Catalysed by acetyl-CoA acyltransferase: Desdi_0730, Desdi_3263.

The pathway described above: Pinene, camphor and geraniol degradation - Desulfitobacterium dichloroeliminans
KEGG pathway ddl00907
Class: Metabolism > Metabolism of terpenoids and polyketides
